A KEGG organism pathway
Organism: Kosakonia radicincitans (Prokaryotes > Bacteria > Enterobacteria > Kosakonia)
Projected from a reference pathway through KEGG orthologs, so not all of it need apply to this organism.

Genes
- A3780_19450: RNA pyrophosphohydrolase [K08311; EC 3.6.1.-]
- rne (A3780_08750): ribonuclease E [K08300; EC 3.1.26.12]
- A3780_25505: ATP-dependent RNA helicase RhlB [K03732; EC 5.6.2.7]
- eno (A3780_03410): phosphopyruvate hydratase [K01689; EC 4.2.1.11]
- A3780_11600: phosphopyruvate hydratase [K01689; EC 4.2.1.11]
- A3780_21970: polyribonucleotide nucleotidyltransferase [K00962; EC 2.7.7.8]
- A3780_07045: ATP-dependent RNA helicase RhlE [K11927; EC 5.6.2.7]
- A3780_00875: exoribonuclease R [K12573; EC 3.1.13.1]
- A3780_21960: DEAD/DEAH box helicase [K05592; EC 5.6.2.7]
- A3780_25675: ATP-dependent DNA helicase RecQ [K03654; EC 5.6.2.4]
- rho (A3780_25515): transcription termination factor Rho [K03628]
- A3780_25210: ATP-dependent 6-phosphofructokinase [K00850; EC 2.7.1.11]
- dnaK (A3780_02405): molecular chaperone DnaK [K04043]
- groEL (A3780_00685): molecular chaperone GroEL [K04077; EC 5.6.1.7]
- hfq (A3780_00840): RNA chaperone Hfq [K03666]
- A3780_17020: RNA degradosome polyphosphate kinase [K00937; EC 2.7.4.1]
- pcnB (A3780_02940): poly(A) polymerase I [K00970; EC 2.7.7.19]

This pathway is RNA degradation - Kosakonia radicincitans.
KEGG pathway krd03018
Class: Genetic Information Processing > Folding, sorting and degradation

The correct processing, quality control and turnover of cellular RNA molecules are critical to many aspects in the expression of genetic information. In eukaryotes, two major pathways of mRNA decay exist and both pathways are initiated by poly(A) shortening of the mRNA. In the 5' to 3' pathway, this is followed by decapping which then permits the 5' to 3' exonucleolytic degradation of transcripts. In the 3' to 5' pathway, the exosome, a large multisubunit complex, plays a key role. The exosome exists in archaeal cells, too. In bacteria, endoribonuclease E, a key enzyme involved in RNA decay and processing, organizes a protein complex called degradosome. RNase E or R interacts with the phosphate-dependent exoribonuclease polynucleotide phosphorylase, DEAD-box helicases, and additional factors in the RNA-degrading complex.
